Receptor: bdkrb2
Organism: Xenopus tropicalis

Ligands in cell-cell communication lists:
1. ace: listed by ConnectomeDB2025; inferred from the human pair; PMID 10748135
2. kng1: listed by ConnectomeDB2025; inferred from the human pair; PMID 34518695, 35132089, 8302267